Organism: Thermogemmatispora aurantia. Proteins placed by automatic annotation (unreviewed entries).

Sub-pathway: menaquinol from 1,4-dihydroxy-2-naphthoate
Step 1 of 2: 1,4-dihydroxy-2-naphthoate polyprenyltransferase (EC 2.5.1.74). Genes: menA_1 (KTAU_38250, A0A5J4KFB1), menA (KTAU_42830, A0A5J4KHC1)
  an all-trans-polyprenyl diphosphate + 1,4-dihydroxy-2-naphthoate + H(+) = a 2-demethylmenaquinol + CO2 + diphosphate [RHEA:26478]
Step 2 of 2: demethylmenaquinone methyltransferase (EC 2.1.1.163). Genes: ubiE (KTAU_38260, A0A5J4KFU5)
  a 2-demethylmenaquinol + S-adenosyl-L-methionine = a menaquinol + S-adenosyl-L-homocysteine + H(+) [RHEA:42640]

Not placed at a step:
Other members. Genes: menA_2 (KTAU_40270, A0A5J4KEQ7)

Pathway: menaquinone biosynthesis (quinol/quinone metabolism) in Thermogemmatispora aurantia.
